Cell cycle organisation > organelle division > plastid division > FtsZ ring placement > MinD-interacting factor (MCD1)
Durio zibethinus, MapMan bin assignment (PLAZA 5.0)

Identifier: 13.6.1.2.2
Parent bin: Cell cycle organisation > organelle division > plastid division > FtsZ ring placement

Genes assigned to this bin (2):
- Duzib093G1432
- Duzib116G0237
